MapMan bin: Protein biosynthesis > ribosome biogenesis > small ribosomal subunit (SSU) > SSU proteome > component RPS12
Species: Gossypium hirsutum
Database: MapMan bin assignment (PLAZA 5.0)
Identifier: 17.1.3.1.13
Parent bin: Protein biosynthesis > ribosome biogenesis > small ribosomal subunit (SSU) > SSU proteome

Genes assigned to this bin (9):
Gohir.A13G184600, Gohir.A08G251600, Gohir.A05G051700, Gohir.D05G053200, Gohir.D08G273200, Gohir.D09G249101, Gohir.A06G096600, Gohir.D06G097100, Gohir.D13G191000
